Adenosylcobalamin biosynthesis in Allokutzneria albata

Class: Cofactor biosynthesis. Proteins placed by automatic annotation (unreviewed entries).

Sub-pathway: cob(II)yrinate a,c-diamide from precorrin-2 (aerobic route)
Step 9 of 10: hydrogenobyrinic acid a,c-diamide synthase (glutamine-hydrolyzing) (EC 6.3.5.9). Genes: cobB (SAMN04489726_4061, A0A1G9X8X6)
  hydrogenobyrinate + 2 L-glutamine + 2 ATP + 2 H2O = hydrogenobyrinate a,c-diamide + 2 L-glutamate + 2 ADP + 2 phosphate + 2 H(+) [RHEA:12544]

Sub-pathway: cob(II)yrinate a,c-diamide from sirohydrochlorin (anaerobic route)
Step 6 of 10: cobalt-precorrin-5B (C(1))-methyltransferase (EC 2.1.1.195). Genes: cbiD (SAMN04489726_3393, A0A1G9W4J2)
  Co-precorrin-5B + S-adenosyl-L-methionine = Co-precorrin-6A + S-adenosyl-L-homocysteine [RHEA:26285]

Sub-pathway: adenosylcobalamin from cob(II)yrinate a,c-diamide
Step 2 of 7: corrinoid adenosyltransferase (EC 2.5.1.17). Genes: SAMN04489726_4389 (A0A1G9XSN7)
  2 cob(II)yrinate a,c diamide + reduced [electron-transfer flavoprotein] + 2 ATP = 2 adenosylcob(III)yrinate a,c-diamide + 2 triphosphate + oxidized [electron-transfer flavoprotein] + 3 H(+) [RHEA:11528]
  2 cob(II)alamin + reduced [electron-transfer flavoprotein] + 2 ATP = 2 adenosylcob(III)alamin + 2 triphosphate + oxidized [electron-transfer flavoprotein] + 3 H(+) [RHEA:28671]
Step 5 of 7: adenosylcobinamide-phosphate guanylyltransferase (EC 2.7.7.62); adenosylcobinamide kinase (EC 2.7.1.156). Genes: SAMN04489726_7332 (A0A1H0CP23)
  adenosylcob(III)inamide phosphate + GTP + H(+) = adenosylcob(III)inamide-GDP + diphosphate [RHEA:22712]
  adenosylcob(III)inamide + ATP = adenosylcob(III)inamide phosphate + ADP + H(+) [RHEA:15769]
  adenosylcob(III)inamide + GTP = adenosylcob(III)inamide phosphate + GDP + H(+) [RHEA:15765]
Step 7 of 7: adenosylcobinamide-GDP ribazoletransferase (EC 2.7.8.26). Genes: cobS (SAMN04489726_7330, A0A1H0CNR8)
  alpha-ribazole + adenosylcob(III)inamide-GDP = adenosylcob(III)alamin + GMP + H(+) [RHEA:16049]
  alpha-ribazole 5'-phosphate + adenosylcob(III)inamide-GDP = adenosylcob(III)alamin 5'-phosphate + GMP + H(+) [RHEA:23560]

Not placed at a step:
Member: tRNA (guanine(46)-N(7))-methyltransferase (EC 2.1.1.33). Genes: SAMN04489726_3395 (A0A1G9W4I8)
  guanosine(46) in tRNA + S-adenosyl-L-methionine = N(7)-methylguanosine(46) in tRNA + S-adenosyl-L-homocysteine [RHEA:42708]
Other members. Genes: SAMN04489726_3394 (A0A1G9W4H8), SAMN04489726_3391 (A0A1G9W593), SAMN04489726_3390 (A0A1G9W5L6), SAMN04489726_3392 (A0A1G9W5R2), SAMN04489726_4059 (A0A1G9X8N2), SAMN04489726_4058 (A0A1G9X9U9), cobQ (SAMN04489726_4098, A0A1G9XB80), cobD (SAMN04489726_7242, A0A1H0CI97)
